L-threonine biosynthesis in Duganella fentianensis

Class: Amino-acid biosynthesis. Proteins placed by automatic annotation (unreviewed entries).

Sub-pathway: L-threonine from L-aspartate
Step 1 of 5: aspartate kinase (EC 2.7.2.4). Genes: GTP23_06605 (A0A845HTH8)
  L-aspartate + ATP = 4-phospho-L-aspartate + ADP [RHEA:23776]
Step 2 of 5: aspartate-semialdehyde dehydrogenase (EC 1.2.1.11). Genes: asd (GTP23_04730, A0A845HXB9)
  L-aspartate 4-semialdehyde + phosphate + NADP(+) = 4-phospho-L-aspartate + NADPH + H(+) [RHEA:24284]
Step 4 of 5: homoserine kinase (EC 2.7.1.39). Genes: thrB (GTP23_17695, A0A845I689)
  L-homoserine + ATP = O-phospho-L-homoserine + ADP + H(+) [RHEA:13985]

Not placed at a step:
Other members. Genes: GTP23_04945 (A0A845HTS1)
